Organism: Solanum lycopersicum
Source: MapMan bin assignment (MapMan store resource 539)

Hexose transporter (4):
LOC101250024 pGlcT1 pGlcT3 pGlcT4

Hexose transporter (2):
VGT1, VGT2

Inositol transporter (4):
- LOC101248490 (inositol transporter 1)
- LOC101246700 (inositol transporter 4-like)
- LOC101246648 (probable inositol transporter 2)
- INT4 (inositiol transporter 4)

Monosaccharide transporter (3):
LOC101264883, TMT1, TMT2

Monosaccharide transporter (10):
SFP5, SFP4, Solyc02g085170, Solyc02g005180, Solyc02g062750, st3, LOC101255139, LOC101247255, LOC104644300, SFP6

Monosaccharide transporter (16):
- LOC101251853 (sugar carrier protein C-like)
- ht1 (hexose transporter 1)
- Solyc03g005150
- ht2 (hexose transporter protein)
- STP18 (sugar transport protein 14-like)
- Solyc03g093400
- Solyc05g018230
- LOC101244982 (sugar transport protein 10)
- LOC101266251 (sugar transport protein 1-like)
- LOC101267019 (sugar transport protein 5)
- LOC101264604 (hexose carrier protein HEX6)
- STP11 (sugar transport protein 8-like)
- LOC101261261 (sugar transport protein 8-like)
- Solyc03g005140
- ht3 (hexose transporter 3)
- Solyc03g078600

Polyol/monosaccharide transporter (7):
- LOC101247786 (probable polyol transporter 6)
- LOC101254570 (polyol/monosaccharide transporter 3)
- PMT5 (polyol transporter 5-like)
- LOC101248215 (polyol transporter 5-like)
- LOC101264782 (probable polyol transporter 4)
- Solyc02g062890
- Solyc02g062860

MapMan bin: Solute transport > carrier-mediated transport > MFS superfamily > SP family
Identifier: 24.2.2.1
Parent bin: Solute transport > carrier-mediated transport > MFS superfamily
Child terms with annotated genes: Solute transport > carrier-mediated transport > MFS superfamily > SP family > hexose transporter (SGB/GlcT) (4); Solute transport > carrier-mediated transport > MFS superfamily > SP family > hexose transporter (VGT) (2); Solute transport > carrier-mediated transport > MFS superfamily > SP family > inositol transporter (INT) (4); Solute transport > carrier-mediated transport > MFS superfamily > SP family > monosaccharide transporter (AZT) (3); Solute transport > carrier-mediated transport > MFS superfamily > SP family > monosaccharide transporter (ERD6) (10); Solute transport > carrier-mediated transport > MFS superfamily > SP family > monosaccharide transporter (STP) (16); Solute transport > carrier-mediated transport > MFS superfamily > SP family > polyol/monosaccharide transporter (PLT) (7)
